Fructose and mannose metabolism in Paracoccus aminovorans HPD 2
Subsystem of EMBL GEMs Paracoccus aminovorans HPD 2, a genome-scale metabolic model of Paracoccus aminovorans HPD 2. It holds 3 reactions and 3 genes.
The model file names no subsystems; reactions are grouped by the subsystem or pathway that their identifiers have in BiGG, VMH, KEGG or MetaCyc, so a group may be only a fragment of its pathway.

1. D Fructose 1 phosphate D glyceraldehyde 3 phosphate lyase (FBA2), EC 4.1.2.13
   D-Fructose 1-phosphate ⇌ Dihydroxyacetone phosphate + D-Glyceraldehyde  (cytosol)
   Genes: WP_062562471.1

2. Mannose 1 phosphate guanylyltransferase (MAN1PT), EC 2.7.7.13
   GTP + H+ + D-Mannose 1-phosphate → GDP-D-mannose + Diphosphate  (cytosol)
   Genes: WP_062561587.1

3. D sorbitol dehydrogenase  D fructose producing (SBTD_D2), EC 1.1.1.15
   NAD+ + D-Sorbitol → D-Fructose + H+ + NADH  (cytosol)
   Genes: WP_062562886.1